KDO(2)-lipid A biosynthesis in Paraburkholderia piptadeniae

Class: Glycolipid biosynthesis. Proteins placed by automatic annotation (unreviewed entries).

Other members. Genes: acpP (BN2476_170035, A0A1N7RT02)
